# RNA processing > RNA 5'-end capping > CBP80-CBP20 mRNA Cap-Binding complex (CBC) > component CBP80

Organism: Helianthus annuus
Source: MapMan bin assignment (PLAZA 5.0)

Genes assigned to this bin (1):
- HanXRQChr11g0335621

Identifier: 16.1.3.1
Parent bin: RNA processing > RNA 5'-end capping > CBP80-CBP20 mRNA Cap-Binding complex (CBC)
